L-arabinose degradation via L-ribulose in Granulicella sibirica

Class: Carbohydrate degradation. Proteins placed by automatic annotation (unreviewed entries).

Sub-pathway: D-xylulose 5-phosphate from L-arabinose (bacterial route)
Step 1 of 3: L-arabinose isomerase (EC 5.3.1.4). Genes: araA (GRAN_3875, A0A4Q0SZW2)
  beta-L-arabinopyranose = L-ribulose [RHEA:14821]
